AMP biosynthesis via de novo pathway in Labedella populi

Class: Purine metabolism. Proteins placed by automatic annotation (unreviewed entries).

Sub-pathway: AMP from IMP
Step 1 of 2: adenylosuccinate synthase (EC 6.3.4.4). Genes: purA (ELQ92_03705, A0A3S4BDT1)
  IMP + L-aspartate + GTP = N(6)-(1,2-dicarboxyethyl)-AMP + GDP + phosphate + 2 H(+) [RHEA:15753]
